A KEGG organism pathway
Organism: Methylacidiphilum caldifontis (Prokaryotes > Bacteria > Verrucomicrobiota > Methylacidiphilum)
Projected from a reference pathway through KEGG orthologs, so not all of it need apply to this organism.

Reactions:
- trans-3-Chloro-2-propene-1-ol => trans-3-Chloroallyl aldehyde. trans-3-Chloro-2-propene-1-ol + NAD+ <=> trans-3-Chloroallyl aldehyde + NADH + H+ (R05233, EC 1.1.1.1). Catalysed by alcohol dehydrogenase, propanol-preferring: IT6_07540, IT6_08300.
- cis-3-Chloro-2-propene-1-ol => cis-3-Chloroallyl aldehyde. cis-3-Chloro-2-propene-1-ol + NAD+ <=> cis-3-Chloroallyl aldehyde + NADH + H+ (R05234, EC 1.1.1.1). Catalysed by alcohol dehydrogenase, propanol-preferring: IT6_07540, IT6_08300.
- Acetylene => Ethylene. Acetylene + Reduced ferredoxin + 2 H+ + ATP + H2O <=> Ethylene + Oxidized ferredoxin + ADP + Orthophosphate (R05496, EC 1.18.6.1). Catalysed by nitrogenase molybdenum-iron protein alpha chain: nifD (IT6_04225); nitrogenase iron protein NifH: nifH (IT6_04230); nitrogenase molybdenum-iron protein beta chain: nifK (IT6_04220).

The pathway described above: Chloroalkane and chloroalkene degradation - Methylacidiphilum caldifontis
KEGG pathway mcao00625
Class: Metabolism > Xenobiotics biodegradation and metabolism
